A KEGG organism pathway
Organism: Corynebacterium efficiens (Prokaryotes > Bacteria > Actinomycetota > Corynebacterium)
Genes are placed on KEGG's reference pathway by orthology. The organism may not use every step.

Reactions
- Urea => CO2. Urea + H2O <=> CO2 + 2 Ammonia (R00131, EC 3.5.1.5). Catalysed by urease subunit alpha: ureC (CE0995); urease subunit beta: ureB (CE0994); urease subunit gamma: ureA (CE0993).
- Urea => Urea-1-carboxylate. ATP + Urea + HCO3- <=> ADP + Orthophosphate + Urea-1-carboxylate (R00774, EC 6.3.4.6). Catalysed by urea/guanidine carboxylase: CE0713.
- Urea-1-carboxylate => CO2. Urea-1-carboxylate + H2O <=> 2 CO2 + 2 Ammonia (R00005, EC 3.5.1.54). Catalysed by allophanate hydrolase: CE0710.
- Urea => HCO3-. Urea + 2 H2O <=> HCO3- + 2 Ammonia (R13420, EC 3.5.1.5). Catalysed by urease subunit alpha: ureC; urease subunit beta: ureB; urease subunit gamma: ureA.
- ATP + Guanidine + HCO3- <=> ADP + Orthophosphate + Carboxyguanidine (R13626, EC 6.3.4.26). Catalysed by urea/guanidine carboxylase: CE0713.
- Carboxyguanidine + H2O <=> Urea-1-carboxylate + Ammonia (R13628, EC 3.5.1.140). Catalysed by carboxyguanidine deiminase: CE0715; carboxyguanidine deiminase: CE0714.

Name of this pathway: Atrazine degradation - Corynebacterium efficiens
KEGG pathway cef00791
Class: Metabolism > Xenobiotics biodegradation and metabolism
